Organism: Lotus japonicus
Source: MapMan bin assignment (MapMan store resource 543)

Genes assigned to this bin (1):
- lotjagi5g1v0318000

MapMan bin: Protein homeostasis > protein quality control > ER Quality Control (ERQC) machinery > BiP chaperone system > co-chaperone (ERdj7)
Identifier: 19.1.1.2.4
Parent bin: Protein homeostasis > protein quality control > ER Quality Control (ERQC) machinery > BiP chaperone system
